EMBL GEMs Psychroserpens mesophilus JCM 13413: Methylglyoxal Metabolism
Organism: Psychroserpens mesophilus JCM 13413
4 reactions and 2 genes.
The model file names no subsystems; reactions are grouped by the subsystem or pathway that their identifiers have in BiGG, VMH, KEGG or MetaCyc, so a group may be only a fragment of its pathway.

reaction | equation | compartment | EC | gene rule | PMID
Methylglyoxal synthase | Dihydroxyacetone phosphate => Methylglyoxal + Phosphate | cytosol | 4.2.3.3 | none (spontaneous) | -
Aldose reductase (methylglyoxal) | H+ + Methylglyoxal + NADPH => Acetol + NADP+ | cytosol | 1.1.1.- | WP_052461145.1 | -
Lactoylglutathione lyase | Reduced glutathione + Methylglyoxal => (R)-S-Lactoylglutathione | cytosol | 4.4.1.5 | - | -
Hydroxyacylglutathione hydrolase | H2O + (R)-S-Lactoylglutathione => Reduced glutathione + H+ + D-Lactate | cytosol | 3.1.2.6 | WP_040253117.1 | -